Heme O biosynthesis in Methylorubrum rhodinum

Class: Porphyrin-containing compound metabolism. Proteins placed by automatic annotation (unreviewed entries).

Sub-pathway: heme O from protoheme
Step 1 of 1: heme o synthase (EC 2.5.1.141). Genes: ctaB (HNR00_000047, A0A840ZDT9)
  heme b + (2E,6E)-farnesyl diphosphate + H2O = Fe(II)-heme o + diphosphate [RHEA:28070]
